Organism: Schizosaccharomyces pombe

Inferred computationally, by protein orthology, from the curated human pathway; names of forms and residue numbers follow that pathway's proteins.

Steps:

1. ABCC1 transports cytosolic RCbl to extracellular region
Reaction: H2O [cytosol] + RCbl [cytosol] + ATP [cytosol] => ADP [cytosol] + RCbl [extracellular region] + Pi [cytosol]
Enzyme or catalyst: Homologues of ABCC1 [plasma membrane], ABC-type vitamin B12 transporter activity (EC 7.6.2.8)
Where:
  RCbl = R-cob(III)alamin
  Homologues of ABCC1 = any of ABCC1 (abc2), ABCC1 (abc3)
Evidence (PubMed): 22547309, 21511966

Genes (2): abc2, abc3

Name of the pathway: Transport of RCbl within the body
Reactome R-SPO-9758890; GO: cobalamin transport (GO:0015889)

Parent pathway: Cobalamin (Cbl, vitamin B12) transport and metabolism

Evidence (PubMed): 19832808, 8487649, 22547309, 33797888